Organism: Micromonospora lupini str. Lupac 08. Proteins placed by automatic annotation (unreviewed entries).

Sub-pathway: D-xylulose 5-phosphate from L-arabinose (bacterial route)
Step 1 of 3: L-arabinose isomerase (EC 5.3.1.4). Genes: araA (MILUP08_42073, I0L006)
  beta-L-arabinopyranose = L-ribulose [RHEA:14821]
Step 2 of 3: ribulokinase (EC 2.7.1.16). Genes: araB (MILUP08_42067, I0L000)
  L-ribulose + ATP = L-ribulose 5-phosphate + ADP + H(+) [RHEA:22072]
  D-ribulose + ATP = D-ribulose 5-phosphate + ADP + H(+) [RHEA:17601]

Pathway: L-arabinose degradation via L-ribulose (carbohydrate degradation) in Micromonospora lupini str. Lupac 08.
